A KEGG organism pathway
Organism: Sphingomonas degradans CJ20
The steps and any description are KEGG's general ones. This genome's genes are matched to them by orthology.
Only part of this genome's gene assignments is listed here.

Reactions
- 2-Dehydro-3-deoxy-D-arabino-heptonate 7-phosphate => 3-Dehydroquinate. 2-Dehydro-3-deoxy-D-arabino-heptonate 7-phosphate <=> 3-Dehydroquinate + Orthophosphate (R03083, EC 4.2.3.4). Catalysed by 3-dehydroquinate synthase: aroB (ACG3SL_03690).
- Phenylpyruvate <=> L-Phenylalanine. L-Phenylalanine + 2-Oxoglutarate <=> Phenylpyruvate + L-Glutamate (R00694, EC 2.6.1.9). Catalysed by histidinol-phosphate aminotransferase: hisC (ACG3SL_18220).
- 3-(4-Hydroxyphenyl)pyruvate <=> L-Tyrosine. L-Tyrosine + 2-Oxoglutarate <=> 3-(4-Hydroxyphenyl)pyruvate + L-Glutamate (R00734, EC 2.6.1.9). Catalysed by histidinol-phosphate aminotransferase: hisC.

Name of this pathway: Phenylalanine, tyrosine and tryptophan biosynthesis - Sphingomonas degradans CJ20
KEGG pathway sder00400
Class: Metabolism > Amino acid metabolism
